Formaldehyde assimilation via RuMP pathway in Paenibacillus vortex V453

Class: One-carbon metabolism. Proteins placed by automatic annotation (unreviewed entries).

Sub-pathway: D-fructose 6-phosphate from D-ribulose 5-phosphate and formaldehyde
Step 1 of 2: 3-hexulose-6-phosphate synthase (EC 4.1.2.43). Genes: PVOR_20959 (A0A2R9SR16)
  D-ribulose 5-phosphate + formaldehyde = D-arabino-hex-3-ulose 6-phosphate [RHEA:25201]
